L-threonine biosynthesis in Fusarium odoratissimum

Class: Amino-acid biosynthesis. Proteins placed by automatic annotation (unreviewed entries).

Sub-pathway: L-threonine from L-aspartate
Step 4 of 5: homoserine kinase (EC 2.7.1.39). Genes: FOC4_g10013548 (N1RAE6)
  L-homoserine + ATP = O-phospho-L-homoserine + ADP + H(+) [RHEA:13985]
